Cell cycle organisation > DNA replication > elongation > DNA polymerase epsilon complex > non-catalytic component Dpb4
Ananas comosus, MapMan bin assignment (PLAZA 5.0)

Identifier: 13.2.3.3.3
Parent bin: Cell cycle organisation > DNA replication > elongation > DNA polymerase epsilon complex

Genes assigned to this bin (1):
- LOC109706998 (DNA polymerase epsilon subunit 3)
